Organism: Euzebya pacifica. Proteins placed by automatic annotation (unreviewed entries).

Sub-pathway: (S)-dihydroorotate from bicarbonate
Step 1 of 3: carbamoyl-phosphate synthase (glutamine-hydrolyzing) (EC 6.3.5.5); glutaminase (EC 3.5.1.2). Genes: carA (DVS28_a1784, A0A346XW78)
  hydrogencarbonate + L-glutamine + 2 ATP + H2O = carbamoyl phosphate + L-glutamate + 2 ADP + phosphate + 2 H(+) [RHEA:18633]
  L-glutamine + H2O = L-glutamate + NH4(+) [RHEA:15889]
Step 1 of 3: carbamoyl-phosphate synthase (glutamine-hydrolyzing) (EC 6.3.5.5); carbamoyl-phosphate synthase (ammonia) (EC 6.3.4.16). Genes: carB (DVS28_a1785, A0A346XW79)
  hydrogencarbonate + L-glutamine + 2 ATP + H2O = carbamoyl phosphate + L-glutamate + 2 ADP + phosphate + 2 H(+) [RHEA:18633]
  hydrogencarbonate + NH4(+) + 2 ATP = carbamoyl phosphate + 2 ADP + phosphate + 2 H(+) [RHEA:18029]
Step 2 of 3: aspartate carbamoyltransferase (EC 2.1.3.2). Genes: pyrB (DVS28_a1782, A0A346XW76)
  carbamoyl phosphate + L-aspartate = N-carbamoyl-L-aspartate + phosphate + H(+) [RHEA:20013]
Step 3 of 3: dihydroorotase (EC 3.5.2.3). Genes: pyrC (DVS28_a1395, A0A346XV47), pyrC (DVS28_a1783, A0A346XW77)
  (S)-dihydroorotate + H2O = N-carbamoyl-L-aspartate + H(+) [RHEA:24296]

Sub-pathway: orotate from (S)-dihydroorotate (quinone route)
Step 1 of 1: dihydroorotate dehydrogenase (quinone) (EC 1.3.5.2). Genes: pyrD (DVS28_a2624, A0A346XYK6)
  (S)-dihydroorotate + a quinone = orotate + a quinol [RHEA:30187]

Sub-pathway: UMP from orotate
Step 1 of 2: orotate phosphoribosyltransferase (EC 2.4.2.10). Genes: pyrE (DVS28_a1795, A0A346XW89)
  orotidine 5'-phosphate + diphosphate = orotate + 5-phospho-alpha-D-ribose 1-diphosphate [RHEA:10380]
Step 2 of 2: orotidine-5'-phosphate decarboxylase (EC 4.1.1.23). Genes: pyrF (DVS28_a1793, A0A346XW87)
  orotidine 5'-phosphate + H(+) = UMP + CO2 [RHEA:11596]

Not placed at a step:
Member. Genes: pyrD (DVS28_a1789, A0A346XW83)
  (S)-dihydroorotate + A = orotate + AH2 [RHEA:18073]
Other members. Genes: DVS28_a1305 (A0A346XUV7)

Pathway: UMP biosynthesis via de novo pathway (pyrimidine metabolism) in Euzebya pacifica.
